Pentose phosphate pathway in Panacagrimonas perspica

Class: Carbohydrate degradation. Proteins placed by automatic annotation (unreviewed entries).

Sub-pathway: D-ribose 5-phosphate from D-ribulose 5-phosphate (non-oxidative stage)
Step 1 of 1: ribose-5-phosphate isomerase (EC 5.3.1.6). Genes: rpiA (DFR24_0232, A0A4S3K1W3)
  aldehydo-D-ribose 5-phosphate = D-ribulose 5-phosphate [RHEA:14657]

Sub-pathway: D-glyceraldehyde 3-phosphate and beta-D-fructose 6-phosphate from D-ribose 5-phosphate and D-xylulose 5-phosphate (non-oxidative stage)
Step 2 of 3: transaldolase (EC 2.2.1.2). Genes: tal (DFR24_1159, A0A4V3URL3)
  D-sedoheptulose 7-phosphate + D-glyceraldehyde 3-phosphate = D-erythrose 4-phosphate + beta-D-fructose 6-phosphate [RHEA:17053]

Sub-pathway: D-ribulose 5-phosphate from D-glucose 6-phosphate (oxidative stage)
Step 1 of 3: glucose-6-phosphate dehydrogenase (NADP(+)) (EC 1.1.1.49); glucose-6-phosphate dehydrogenase [NAD(P)(+)] (EC 1.1.1.363). Genes: zwf (DFR24_1266, A0A4S3K7T1)
  D-glucose 6-phosphate + NADP(+) = 6-phospho-D-glucono-1,5-lactone + NADPH + H(+) [RHEA:15841]
Step 2 of 3: 6-phosphogluconolactonase (EC 3.1.1.31). Genes: pgl (DFR24_1267, A0A4S3K7Z4)
  6-phospho-D-glucono-1,5-lactone + H2O = 6-phospho-D-gluconate + H(+) [RHEA:12556]

Not placed at a step:
Other members. Genes: DFR24_1180 (A0A4S3K4J4)
